A KEGG organism pathway
Organism: Arcobacter suis (Prokaryotes > Bacteria > Campylobacterota > Arcobacter)
Genes are placed on KEGG's reference pathway by orthology. The organism may not use every step.

Reaction sequence 1 (genes listed for only part of it):
Step 1: Tetrahydrofolate <=> 5,10-Methylenetetrahydrofolate. 5,10-Methylenetetrahydrofolate + Glycine + H2O <=> Tetrahydrofolate + L-Serine (R00945, EC 2.1.2.1). Catalysed by glycine hydroxymethyltransferase: glyA1 (ASUIS_0751), glyA2 (ASUIS_1016).
Step 2: 5,10-Methylenetetrahydrofolate <=> 5,10-Methenyltetrahydrofolate. 5,10-Methylenetetrahydrofolate + NADP+ <=> 5,10-Methenyltetrahydrofolate + NADPH (R01220, EC 1.5.1.5). Catalysed by methylenetetrahydrofolate dehydrogenase (NADP+) / methenyltetrahydrofolate cyclohydrolase: folD (ASUIS_0735).
Step 3: 5,10-Methenyltetrahydrofolate <=> 10-Formyltetrahydrofolate. 5,10-Methenyltetrahydrofolate + H2O <=> 10-Formyltetrahydrofolate + H+ (R01655, EC 3.5.4.9). Catalysed by methylenetetrahydrofolate dehydrogenase (NADP+) / methenyltetrahydrofolate cyclohydrolase: folD.
Step 4: 10-Formyltetrahydrofolate <=> Tetrahydrofolate. Reaction R00943. No gene is listed for this step.

Further reactions:
* 5-Methyltetrahydrofolate <=> Tetrahydrofolate. 5-Methyltetrahydrofolate + L-Homocysteine <=> Tetrahydrofolate + L-Methionine (R00946, EC 2.1.1.13). Catalysed by 5-methyltetrahydrofolate--homocysteine methyltransferase: metH (ASUIS_0159).
* 5,10-Methylenetetrahydrofolate <=> Tetrahydrofolate. 5,10-Methylenetetrahydrofolate + dUMP + NADPH + H+ <=> Tetrahydrofolate + dTMP + NADP+ (R06613, EC 2.1.1.148). Catalysed by thymidylate synthase (FAD): thy (ASUIS_2629).
* Folinic acid => 5,10-Methenyltetrahydrofolate. ATP + Folinic acid + H+ <=> ADP + Orthophosphate + 5,10-Methenyltetrahydrofolate (R02301, EC 6.3.3.2). Catalysed by 5-formyltetrahydrofolate cyclo-ligase: fau (ASUIS_1679).
* 5,10-Methenyltetrahydrofolate => Tetrahydrofolate. 5'-Phosphoribosylglycinamide + 5,10-Methenyltetrahydrofolate + H2O <=> 5'-Phosphoribosyl-N-formylglycinamide + Tetrahydrofolate (R04326, EC 2.1.2.2). Catalysed by phosphoribosylglycinamide formyltransferase 1: purN (ASUIS_2633).
* 10-Formyltetrahydrofolate => Tetrahydrofolate. 10-Formyltetrahydrofolate + H2O <=> Formate + Tetrahydrofolate (R00944, EC 3.5.1.10). Catalysed by formyltetrahydrofolate deformylase: purU (ASUIS_1251).
* 10-Formyltetrahydrofolate => Tetrahydrofolate. L-Methionyl-tRNA + 10-Formyltetrahydrofolate <=> Tetrahydrofolate + N-Formylmethionyl-tRNA (R03940, EC 2.1.2.9). Catalysed by methionyl-tRNA formyltransferase: fmt (ASUIS_1839).
* 10-Formyltetrahydrofolate <=> Tetrahydrofolate. 10-Formyltetrahydrofolate + 5'-Phosphoribosylglycinamide <=> Tetrahydrofolate + 5'-Phosphoribosyl-N-formylglycinamide (R04325, EC 2.1.2.2). Catalysed by phosphoribosylglycinamide formyltransferase 1: purN.
* 10-Formyltetrahydrofolate <=> Tetrahydrofolate. 10-Formyltetrahydrofolate + 1-(5'-Phosphoribosyl)-5-amino-4-imidazolecarboxamide <=> Tetrahydrofolate + 1-(5'-Phosphoribosyl)-5-formamido-4-imidazolecarboxamide (R04560, EC 2.1.2.3). Catalysed by phosphoribosylaminoimidazolecarboxamide formyltransferase / IMP cyclohydrolase: purH (ASUIS_1880).

This pathway is One carbon pool by folate - Arcobacter suis.
KEGG pathway asui00670
Class: Metabolism > Metabolism of cofactors and vitamins
